(R)-pantothenate biosynthesis in Acinetobacter shaoyimingii

Class: Cofactor biosynthesis. Proteins placed by automatic annotation (unreviewed entries).

Sub-pathway: (R)-pantoate from 3-methyl-2-oxobutanoate
Step 1 of 2: 3-methyl-2-oxobutanoate hydroxymethyltransferase (EC 2.1.2.11). Genes: panB (G8E00_03180, A0A6G8RT11)
  (6R)-5,10-methylene-5,6,7,8-tetrahydrofolate + 3-methyl-2-oxobutanoate + H2O = 2-dehydropantoate + (6S)-5,6,7,8-tetrahydrofolate [RHEA:11824]

Sub-pathway: beta-alanine from L-aspartate
Step 1 of 1: aspartate 1-decarboxylase (EC 4.1.1.11). Genes: panD (G8E00_04845, A0A6G8RTU3)
  L-aspartate + H(+) = beta-alanine + CO2 [RHEA:19497]

Sub-pathway: (R)-pantothenate from (R)-pantoate and beta-alanine
Step 1 of 1: pantoate--beta-alanine ligase (AMP-forming) (EC 6.3.2.1). Genes: panC (G8E00_03185, A0A6G8RT29)
  (R)-pantoate + beta-alanine + ATP = (R)-pantothenate + AMP + diphosphate + H(+) [RHEA:10912]
